L-proline biosynthesis in Haloactinospora alba

Class: Amino-acid biosynthesis. Proteins placed by automatic annotation (unreviewed entries).

Sub-pathway: L-glutamate 5-semialdehyde from L-glutamate
Step 1 of 2: glutamate 5-kinase (EC 2.7.2.11). Genes: proB (FHX37_2299, A0A543NKF9)
  L-glutamate + ATP = L-glutamyl 5-phosphate + ADP [RHEA:14877]
Step 2 of 2: glutamate-5-semialdehyde dehydrogenase (EC 1.2.1.41). Genes: proA (FHX37_2296, A0A543NKM4)
  L-glutamate 5-semialdehyde + phosphate + NADP(+) = L-glutamyl 5-phosphate + NADPH + H(+) [RHEA:19541]

Sub-pathway: L-proline from L-glutamate 5-semialdehyde
Step 1 of 1: pyrroline-5-carboxylate reductase (EC 1.5.1.2). Genes: proC (FHX37_3131, A0A543NMS9)
  L-proline + NAD(+) = (S)-1-pyrroline-5-carboxylate + NADH + 2 H(+) [RHEA:14105]
  L-proline + NADP(+) = (S)-1-pyrroline-5-carboxylate + NADPH + 2 H(+) [RHEA:14109]

Not placed at a step:
Other members. Genes: FHX37_0857 (A0A543NGJ0)
